Reactions with no subsystem in Cutaneotrichosporon curvatum (part 1 of 4)
Subsystem of 2019_23_04_Crypto_model (nhungpham1707/Cutaneo_GEM), a genome-scale metabolic model of Cutaneotrichosporon curvatum. It holds 812 reactions and 434 genes.

- (R,R)-2,3-butanediol + NAD <-> (R)-acetoin + NADH + H+ in the [cytoplasm]. (R,R)-butanediol dehydrogenase, encoded by g6921.t1 or g5310.t1 or g1143.t1 or g5513.t1 or g4873.t1 or g7069.t1 or g7384.t1 or g6921.t1 or g6921.t1.
- 2-dehydropantoate + NADPH + H+ -> (R)-pantoate + NADP(+) in the [mitochondrion]. 2-dehydropantoate 2-reductase, encoded by g613.t1.
- acetaldehyde + NADP(+) + H2O -> acetate + NADPH + H+ in the [mitochondrion]. aldehyde dehydrogenase (acetylaldehyde, NADP), encoded by g5618.t1 or g5455.t1.
- acetate + ATP + CoA -> acetyl-CoA + AMP + pyrophosphate in the [mitochondrion]. acetyl-CoA synthetase, encoded by g1308.t1.
- 3-methyl-2-oxobutanoate + acetyl-CoA + H2O -> 2-isopropylmalate + CoA + H+ in the [mitochondrion]. 2-isopropylmalate synthase, encoded by g1328.t1.
- 2 acetyl-CoA -> acetoacetyl-CoA + CoA in the [mitochondrion]. acetyl-CoA C-acetyltransferase, encoded by g1614.t1.
- 3-hydroxy-3-methylglutaryl-CoA + CoA + H+ <-> acetoacetyl-CoA + acetyl-CoA + H2O in the [mitochondrion]. hydroxymethylglutaryl CoA synthase, encoded by g4006.t1.
- acetyl-CoA + ATP + bicarbonate <-> ADP + malonyl-CoA + phosphate + H+ in the [mitochondrion]. acetyl-Coa carboxylase, encoded by g570.t1.
- (R)-carnitine + acetyl-CoA <-> CoA + O-acetylcarnitine in the [mitochondrion]. carnitine O-aceyltransferase, encoded by g5379.t1.
- 2-oxoglutarate + acetyl-CoA + H2O -> CoA + homocitrate(3-) + H+ in the [mitochondrion]. homocitrate synthase, no gene assigned.
- homocitrate(3-) <-> but-1-ene-1,2,4-tricarboxylic acid + H2O in the [mitochondrion]. 2-methylcitrate dehydratase, encoded by g6836.t1.
- but-1-ene-1,2,4-tricarboxylic acid + H2O <-> homoisocitrate(3-) in the [mitochondrion]. homoacontinate hydratase, encoded by g6836.t1.
- homoisocitrate(3-) + NAD <-> 2-oxaloglutaric acid + NADH + H+ in the [mitochondrion]. homoisocitrate dehydrogenase, encoded by g5721.t1.
- 2-oxaloglutaric acid + H+ <-> 2-oxoadipic acid + CO2 in the [mitochondrion]. non-enzymatic reaction, no gene assigned.
- acetyl-CoA + L-glutamate -> CoA + N-acetyl-L-glutamate(2-) + H+ in the [mitochondrion]. N-acteylglutamate synthase, encoded by g4111.t2 or g2253.t1.
- ATP + N-acetyl-L-glutamate(2-) -> ADP + N-acetyl-L-gamma-glutamyl phosphate in the [mitochondrion]. acetylglutamate kinase, encoded by g2574.t1.
- N-acetyl-L-gamma-glutamyl phosphate + NADPH + H+ -> 2-acetamido-5-oxopentanoate + NADP(+) + phosphate in the [mitochondrion]. N-acetyl-g-glutamyl-phosphate reductase, encoded by g2574.t1.
- 2-acetamido-5-oxopentanoate + L-glutamate -> 2-oxoglutarate + N(2)-acetyl-L-ornithine in the [mitochondrion]. acteylornithine transaminase, encoded by g763.t1.
- L-glutamate + N(2)-acetyl-L-ornithine -> N-acetyl-L-glutamate(2-) + ornithine in the [mitochondrion]. ornithine transacetylase, encoded by g2253.t1.
- 2-oxoglutarate + L-aspartate <-> L-glutamate + oxaloacetate(2-) in the [mitochondrion]. aspartate transaminase, encoded by g6014.t1.
- ATP + L-glutamate + tRNA(Glu), mitchondrial -> AMP + pyrophosphate + Glu-tRNA(Glu) in the [mitochondrion]. glutamyl-tRNA synthetase, encoded by g346.t1.
- 2-oxoglutarate + L-isoleucine <-> (S)-3-methyl-2-oxopentanoate + L-glutamate in the [mitochondrion]. isoleucine transaminase, encoded by g6364.t1.
- 2-oxoglutarate + L-alanine <-> L-glutamate + pyruvate in the [mitochondrion]. L-alanine transaminase, encoded by g3540.t1.
- 2-oxoglutarate + L-leucine <-> 4-methyl-2-oxopentanoate + L-glutamate in the [mitochondrion]. leucine transaminase, encoded by g6364.t1.
- 3-(4-hydroxyphenyl)pyruvate + L-glutamate -> 2-oxoglutarate + L-tyrosine in the [mitochondrion]. tyrosine transaminase, encoded by g6014.t1.
- 2-oxoglutarate + erythro-4-hydroxy-L-glutamic acid -> 4-hydroxy-2-oxoglutarate(2-) + L-glutamate in the [mitochondrion]. L-erythro-4-hydroxyglutamate:2-oxoglutarate aminotransferase, encoded by g6014.t1.
- 2-oxoglutarate + L-valine <-> 3-methyl-2-oxobutanoate + L-glutamate in the [mitochondrion]. valine transaminase, mitochondiral, encoded by g6364.t1.
- 2-oxoglutarate + lipoamide + H+ <-> CO2 + S(8)-succinyldihydrolipoamide in the [mitochondrion]. oxoglutarate dehydrogenase (lipoamide), encoded by g3291.t1 and g1182.t1 and g3329.t1.
- ATP + L-tyrosine + tRNA(Tyr), mitchondrial -> AMP + pyrophosphate + Tyr-tRNA(Tyr) in the [mitochondrion]. tyrosyl-tRNA synthetase, encoded by g5065.t1.
- 2-oxobutanoate + pyruvate + H+ -> (S)-2-acetyl-2-hydroxybutanoate + CO2 in the [mitochondrion]. 2-aceto-2-hydroxybutanoate synthase, encoded by g4666.t1 and (g3252.t1 or g175.t1).
- (S)-2-acetyl-2-hydroxybutanoate + NADPH + H+ -> (2R,3R)-2,3-dihydroxy-3-methylpentanoate + NADP(+) in the [mitochondrion]. ketol-acid reductoisomerase (2-aceto-2-hydroxybutanoate), encoded by g613.t1.
- (2R,3R)-2,3-dihydroxy-3-methylpentanoate -> (S)-3-methyl-2-oxopentanoate + H2O in the [mitochondrion]. dihydroxy-acid dehydratase (2,3-dihydroxy-3-methylpentanoate), encoded by g4959.t1.
- indol-3-ylacetaldehyde + NADP(+) + H2O -> indole-3-acetate + NADPH + H+ in the [mitochondrion]. aldehyde dehydrogenase (indole-3-acetaldehyde, NADP), encoded by g5618.t1 or g5455.t1.
- L-glutamic 5-semialdehyde + NADP(+) + H2O -> L-glutamate + NADPH + 2 H+ in the [mitochondrion]. D1-pyrroline-5-carboxylate dehydrogenase, encoded by g6493.t1.
- NADP(+) + trans-4-hydroxy-L-proline -> 1-pyrroline-3-hydroxy-5-carboxylic acid + NADPH + 2 H+ in the [mitochondrion]. L-hydroxyproline dehydrogenase (NADP), encoded by g6493.t1.
- 1-pyrroline-3-hydroxy-5-carboxylic acid + NAD + 2 H2O -> erythro-4-hydroxy-L-glutamic acid + NADH + H+ in the [mitochondrion]. L-1-pyrroline-3-hydroxy-5-carboxylate dehydrogenase, encoded by g6493.t1.
- L-4-hydroxyglutamic semialdehyde + NAD + H2O <-> erythro-4-hydroxy-L-glutamic acid + NADH + 2 H+ in the [mitochondrion]. L-4-hydroxyglutamate semialdehyde dehydrogenase, encoded by g6493.t1.
- 1-pyrroline-3-hydroxy-5-carboxylic acid + H+ + H2O <-> L-4-hydroxyglutamic semialdehyde in the [mitochondrion]. L-1-pyrroline-3-hydroxy-5-carboxylate spontaneous conversion to L-4-hydroxyglutamate semialdehyde, no gene assigned.
- (S)-malate + NADP(+) -> CO2 + NADPH + pyruvate in the [mitochondrion]. malic enzyme (NADP), encoded by g1447.t1.
- 2 pyruvate + H+ -> 2-acetyllactic acid + CO2 in the [mitochondrion]. acetolactate synthase, encoded by g4666.t1 and (g3252.t1 or g175.t1).
- 2-acetyllactic acid + NADPH + H+ -> (R)-2,3-dihydroxy-3-methylbutanoate + NADP(+) in the [mitochondrion]. acetohydroxy acid isomeroreductase, encoded by g613.t1.
- (R)-2,3-dihydroxy-3-methylbutanoate -> 3-methyl-2-oxobutanoate + H2O in the [mitochondrion]. dihydroxy-acid dehydratase (2,3-dihydroxy-3-methylbutanoate), encoded by g4959.t1.
- 5,10-methylenetetrahydrofolate(2-) + NADP(+) <-> 5,10-methenyl-THF + NADPH + H+ in the [mitochondrion]. methylenetetrahydrofolate dehydrogenase (NADP), encoded by g4612.t1 or g3353.t1.
- 5,10-methenyl-THF + H2O <-> 10-formyl-THF + H+ in the [mitochondrion]. methenyltetrahydrifikate cyclohydrolase, encoded by g4612.t1 or g3353.t1.
- 5,10-methenyl-THF + H2O -> 5-formyltetrahydrofolic acid + H+ in the [mitochondrion]. tetrahydrofolate aminomethyltransferase, encoded by g160.t1 and g7568.t1 and g5704.t1 and g4592.t1 and g5885.t1.
- 5-formyltetrahydrofolic acid + ATP -> 5,10-methenyl-THF + ADP + phosphate in the [mitochondrion]. 5-formethyltetrahydrofolate cyclo-ligase, no gene assigned.
- NADP(+) + H2O -> NAD + phosphate in the [mitochondrion]. NADP phosphatase, no gene assigned.
- CoA + NAD + pyruvate -> acetyl-CoA + CO2 + NADH in the [mitochondrion]. pyruvate dehydrogenase, encoded by g7568.t1 and g4592.t1 and g1182.t1 and g6356.t1 and g4929.t1.
- L-serine + pyruvate <-> L-alanine + hydroxypyruvate in the [mitochondrion]. serine-pyruvate transaminase, encoded by g3058.t1.
- oxaloacetate(2-) + propionyl-CoA + H2O -> 2-methylcitrate(3-) + CoA + H+ in the [mitochondrion]. 2-methylcitrate synthase, encoded by g846.t1 or g846.t1.
- 2-methylcitrate(3-) <-> (2S,3R)-3-hydroxybutane-1,2,3-tricarboxylic acid in the [mitochondrion]. aconitase, encoded by g2971.t1.
- (2S,3R)-3-hydroxybutane-1,2,3-tricarboxylic acid -> pyruvate + succinate in the [mitochondrion]. methylisocitrate lyase, encoded by g4683.t1.
- succinate + ubiquinone-6 <-> fumarate + ubiquinol-6 in the [mitochondrion]. succinate dehydrogenase (ubiquinone-6), encoded by g3369.t1 and g1198.t1 and g3018.t1 and g1198.t1.
- D-erythrose 4-phosphate(2-) + phosphoenolpyruvate + H2O -> 7-phospho-2-dehydro-3-deoxy-D-arabino-heptonic acid + phosphate in the [mitochondrion]. 2-deoxy-D-arabino-heptulosonate 7-phosphate synthetase, encoded by g7211.t1.
- 2-hydroxybutyric acid + NAD <-> 2-oxobutanoate + NADH + H+ in the [cytoplasm]. 2-hydroxybutyrate:NAD+ oxidoreductase, no gene assigned.
- O-succinyl-L-homoserine + H2O <-> 2-oxobutanoate + ammonium + succinate + H+ in the [cytoplasm]. O-succinylhomoserine lyase (elimination), encoded by g5082.t1.
- (2S)-2-isopropyl-3-oxosuccinate(2-) + H+ -> 4-methyl-2-oxopentanoate + CO2 in the [mitochondrion]. 2-oxo-4-methyl-3-carboxypentanoate decarboxylation, encoded by g6364.t1.
- 3',5'-cyclic AMP + H2O -> AMP + H+ in the [cytoplasm]. 3',5'-cyclic-nucleotide phosphodiesterase, encoded by g2672.t1 or g2672.t1.
- 3',5'-cyclic dAMP + H2O -> dAMP + H+ in the [cytoplasm]. 3',5'-cyclic-nucleotide phosphodiesterase, encoded by g2672.t1.
- dAMP + H2O -> 2'-deoxyadenosine + phosphate in the [cytoplasm]. 5'-nucleotidase (dAMP), no gene assigned.
- 2'-deoxyadenosine + phosphate <-> 2-deoxy-D-ribofuranose 1-phosphate + adenine in the [cytoplasm]. purine-nucleoside phosphorylase (deoxyadenosine), encoded by g787.t1.
- 2'-deoxyuridine + phosphate <-> 2-deoxy-D-ribofuranose 1-phosphate + uracil in the [cytoplasm]. deoxyuridine phosphorylase, encoded by g787.t1.
- 2'-deoxyguanosine + phosphate <-> 2-deoxy-D-ribofuranose 1-phosphate + guanine in the [cytoplasm]. purine-nucleoside phosphorylase (deoxyguanosine), encoded by g787.t1.
- 2'-deoxyinosine + phosphate <-> 2-deoxy-D-ribofuranose 1-phosphate + hypoxanthine in the [cytoplasm]. purine-nucleoside phosphorylase (deoxyinosine), encoded by g787.t1.
- phosphate + thymidine <-> 2-deoxy-D-ribofuranose 1-phosphate + thymine in the [cytoplasm]. thymidine phosphorylase, encoded by g787.t1.
- PRPP + hypoxanthine <-> pyrophosphate + IMP in the [cytoplasm]. hypoxanthine phosphoribosyltransferase (Hypoxanthine), encoded by g5566.t1.
- GTP + IMP + L-aspartate -> GDP + adenylo-succinate + phosphate + 2 H+ in the [cytoplasm]. adenylosuccinate synthase, encoded by g273.t1.
- adenylo-succinate <-> AMP + fumarate in the [cytoplasm]. adenylosuccinate lyase, encoded by g7015.t1.
- 5'-phosphoribosyl-4-(N-succinocarboxamide)-5-aminoimidazole <-> AICAR + fumarate in the [cytoplasm]. adenylosuccinate lyase, encoded by g7015.t1.
- 10-formyl-THF + AICAR <-> THF + phosphoribosyl-formamido-carboxamide in the [cytoplasm]. phosphoribosylaminoimidazolecarboxamide formyltransferase, encoded by g7656.t1.
- THF + ATP + formate -> 10-formyl-THF + ADP + phosphate in the [cytoplasm]. formate-tetrahydrofolate ligase, encoded by g4612.t1 or g3353.t1.
- 5,10-methenyl-THF + H2O <-> 10-formyl-THF + H+ in the [cytoplasm]. methenyltetrahydrofolate cyclohydrolase, encoded by g4612.t1 or g3353.t1.
- THF + L-serine <-> 5,10-methylenetetrahydrofolate(2-) + L-glycine + H2O in the [cytoplasm]. glycine hydroxymethyltransferase, encoded by g3289.t1.
- 5,10-methylenetetrahydrofolate(2-) + NADPH + 2 H+ -> 5-methyltetrahydrofolate(2-) + NADP(+) in the [cytoplasm]. 5,10-methylenetetrahydrofolatereductase (NADPH), encoded by g3145.t1.
- 5-methyltetrahydrofolate(2-) + L-homocysteine -> THF + L-methionine + H+ in the [cytoplasm]. methionine synthase, encoded by g1092.t1.
- THF + 2 NAD <-> 2 NADH + folic acid + 2 H+ in the [cytoplasm]. 5,6,7,8-tetrahydrofolate:NAD+ oxidoreductase, encoded by g1579.t1.
- dihydrofolic acid + NADP(+) <-> NADPH + folic acid + H+ in the [cytoplasm]. dihydrofolate:NADP+ oxidoreductase, encoded by g1579.t1.
- ATP + L-methionine + H2O -> pyrophosphate + phosphate + S-adenosyl-L-methionine in the [cytoplasm]. methionine adenosyltransferase, encoded by g1872.t1.
- S-adenosyl-L-methionine + H+ -> CO2 + S-adenosylmethioninamine in the [cytoplasm]. adenosylmethionine decarboxylase, encoded by g864.t1.
- 8-amino-7-oxononanoate + S-adenosyl-L-methionine <-> 7,8-diaminononanoate + S-adenosyl-4-methylthio-2-oxobutanoate in the [cytoplasm]. adenosylmethionine-8-amino-7-oxononanoate transaminase, encoded by g7592.t1 or g5035.t1.
- oxygen + S-adenosyl-L-methionine + zymosterol -> ergosta-5,7,22,24(28)-tetraen-3beta-ol + S-adenosyl-L-homocysteine + H+ + 2 H2O in the [cytoplasm]. cholestenol delta-isomerase, lumped reaction, no gene assigned.
- S-adenosyl-L-homocysteine + H2O -> adenosine + L-homocysteine in the [cytoplasm]. adenosylhomocysteinase, encoded by g6808.t1.
- adenosine + H2O -> adenine + D-ribose in the [cytoplasm]. adenosine hydrolase, encoded by g322.t1.
- PRPP + adenine <-> AMP + pyrophosphate in the [cytoplasm]. adenine phosphoribosyltransferase, encoded by g4315.t1.
- adenosine + phosphate <-> adenine + alpha-D-ribose 1-phosphate in the [cytoplasm]. purine-nucleoside phosphorylase (adenosine), encoded by g787.t1.
- N-ribosylnicotinamide + phosphate <-> alpha-D-ribose 1-phosphate + nicotinamide + H+ in the [cytoplasm]. purine-nucleoside phosphorylase, encoded by g322.t1 and g787.t1 and g787.t1.
- nicotinamide + H2O <-> ammonium + nicotinate in the [cytoplasm]. nicotinamidase, encoded by g1290.t1.
- PRPP + nicotinate + H+ -> pyrophosphate + nicotinic acid D-ribonucleotide in the [cytoplasm]. NAPRtase, encoded by g7530.t1.
- ATP + nicotinic acid D-ribonucleotide + H+ -> deamido-NAD(+) + pyrophosphate in the [cytoplasm]. nicotinate-nucleotide adenylyltransferase, encoded by g2533.t1.
- ammonium + ATP + deamido-NAD(+) -> AMP + pyrophosphate + NAD + H+ in the [cytoplasm]. NAD synthase (nh3), encoded by g1707.t1.
- nicotinamide + S-adenosyl-L-methionine -> 1-methylnicotinamide + S-adenosyl-L-homocysteine in the [cytoplasm]. nicotinamide N-methyltransferase, encoded by g3568.t1.
- guanosine + phosphate <-> alpha-D-ribose 1-phosphate + guanine in the [cytoplasm]. purine-nucleoside phosphorylase (Guanosine), encoded by g787.t1.
- guanine + H+ + H2O -> 9H-xanthine + ammonium in the [cytoplasm]. guanine deaminase, encoded by g342.t1.
- phosphate + xanthosine <-> 9H-xanthine + alpha-D-ribose 1-phosphate in the [cytoplasm]. purine-nucleoside phosphorylase (Xanthosine), encoded by g787.t1.
- PRPP + 9H-xanthine -> xanthosine-5-phosphate + pyrophosphate in the [cytoplasm]. xanthine phosphoribosyltransferase, encoded by g5566.t1.
- xanthosine-5-phosphate + H2O -> phosphate + xanthosine in the [cytoplasm]. 5'-nucleotidase (XMP), no gene assigned.
- xanthosine-5-phosphate + ATP + L-glutamine + H2O -> AMP + pyrophosphate + GMP + L-glutamate + 2 H+ in the [cytoplasm]. GMP synthase, encoded by g564.t1.
- 2-oxoadipic acid + L-glutamate <-> 2-oxoglutarate + L-2-aminoadipate(2-) in the [cytoplasm]. 2-aminoadipate transaminase, no gene assigned.
- ATP + L-2-aminoadipate(2-) + NADPH + H+ -> AMP + pyrophosphate + L-allysine + NADP(+) in the [cytoplasm]. L-aminoadipate-semialdehyde dehydrogenase (NADPH), encoded by g7018.t1 and g2723.t1.
- L-allysine + L-glutamate + NADPH + H+ <-> L-saccharopine + NADP(+) + H2O in the [cytoplasm]. saccharopine dehydrogenase (NADP, L-glutamate forming), encoded by g192.t1.
- L-saccharopine + NAD + H2O <-> 2-oxoglutarate + L-lysine + NADH + H+ in the [cytoplasm]. saccharopine dehydrogenase (NAD, L-lysine forming), encoded by g6896.t1.
- 2-oxoglutarate + gamma-aminobutyrate -> L-glutamate + succinic semialdehyde in the [cytoplasm]. 4-aminobutyrate transaminase, encoded by g5035.t1.
- 4-methylthio-2-oxobutanoate + L-glutamate -> 2-oxoglutarate + L-methionine in the [cytoplasm]. 2-keto-4-methylthiobutyrate transamination, no gene assigned.
- 2-oxoglutarate + L-aspartate <-> L-glutamate + oxaloacetate(2-) in the [cytoplasm]. aspartate transaminase, encoded by g6014.t1.
- ATP + L-cysteine + L-glutamate -> ADP + L-gamma-glutamyl-L-cysteine + phosphate + H+ in the [cytoplasm]. gamma-glutamylcysteine synthetase, encoded by g3697.t1.
- ATP + L-glycine + L-gamma-glutamyl-L-cysteine -> ADP + glutathione + phosphate + H+ in the [cytoplasm]. glutathione synthetase, encoded by g913.t1.
- formaldehyde + glutathione + NAD <-> NADH + S-formylglutathione + H+ in the [cytoplasm]. formaldehyde dehydrogenase, encoded by g3968.t1.
- S-formylglutathione + H2O <-> formate + glutathione + H+ in the [cytoplasm]. S-formylglutathione hydralase, encoded by g622.t1.
- formate + NAD -> CO2 + NADH in the [cytoplasm]. formate dehydrogenase, encoded by g4967.t1 or g3763.t1 or g4967.t1 or g639.t1 or g7605.t1 or g4967.t1 or g4967.t1 or g6725.t1 or g2539.t1 or g3763.t1 or g4967.t1.
- ATP + formate + 5-phospho-ribosyl-glycineamide <-> ADP + 5'-phosphoribosyl-N-formylglycineamide + phosphate in the [cytoplasm]. glycinamide ribonucleotide transformylase, encoded by g3236.t1.
- ATP + L-glutamine + 5'-phosphoribosyl-N-formylglycineamide + H2O -> 5'-phosphoribosyl-N-formylglycineamidine + ADP + L-glutamate + phosphate + H+ in the [cytoplasm]. 5'-phosphoribosylformyl glycinamidine synthetase, encoded by g2218.t1.
- 5'-phosphoribosyl-N-formylglycineamidine + ATP -> 5'-phosphoribosyl-5-aminoimidazole + ADP + phosphate + 2 H+ in the [cytoplasm]. phopshoribosylaminoimidazole synthetase, encoded by g2887.t1.
- 5'-phosphoribosyl-5-aminoimidazole + 2 H+ -> 4-amino-5-hydroxymethyl-2-methylpyrimidine + glycolaldehyde + phosphate in the [cytoplasm]. 4-amino-5-hydroxymethyl-2-methylpyrimidine synthetase, no gene assigned.
- 4-amino-5-hydroxymethyl-2-methylpyrimidine + ATP -> 4-amino-2-methyl-5-phosphomethylpyrimidine + ADP + H+ in the [cytoplasm]. hydroxymethylpyrimidine kinase (ATP), encoded by g4625.t1.
- 4-amino-2-methyl-5-phosphomethylpyrimidine + ATP -> 4-amino-2-methyl-5-diphosphomethylpyrimidine + ADP in the [cytoplasm]. phosphomethylpyrimidine kinase, encoded by g4625.t1.
- 4-amino-2-methyl-5-diphosphomethylpyrimidine + 4-methyl-5-(2-phosphonooxyethyl)thiazole + H+ -> pyrophosphate + thiamine(1+) monophosphate in the [cytoplasm]. thiamine-phosphate diphosphorylase, encoded by g5715.t1.
- thiamine(1+) monophosphate + H2O -> phosphate + thiamine(1+) in the [cytoplasm]. thiamin phosphatase, no gene assigned.
- thiamine(1+) + H2O -> 4-amino-5-hydroxymethyl-2-methylpyrimidine + 5-(2-hydroxyethyl)-4-methylthiazole + H+ in the [cytoplasm]. thiaminase, no gene assigned.
- 5-(2-hydroxyethyl)-4-methylthiazole + ATP -> 4-methyl-5-(2-phosphonooxyethyl)thiazole + ADP + H+ in the [cytoplasm]. hydroxyethylthiazole kinase, encoded by g5715.t1.
- ATP + thiamine(1+) -> AMP + thiamine(1+) diphosphate(1-) + H+ in the [cytoplasm]. thiamine diphosphokinase, encoded by g6002.t1.
- ATP + thiamine(1+) diphosphate(1-) -> ADP + thiamine(1+) triphosphate in the [cytoplasm]. thiamine-diphosphate kinase, encoded by g6002.t1.
- ATP + thiamine(1+) monophosphate <-> ADP + thiamine(1+) diphosphate(1-) in the [cytoplasm]. thiamine-phosphate kinase, no gene assigned.
- 5'-phosphoribosyl-5-aminoimidazole + CO2 <-> phosphoribosyl-carboxy-aminoimidazole + H+ in the [cytoplasm]. phosphoribosylaminoimidazole-carboxylase, encoded by g3236.t1.
- phosphoribosyl-carboxy-aminoimidazole + ATP + L-aspartate <-> 5'-phosphoribosyl-4-(N-succinocarboxamide)-5-aminoimidazole + ADP + phosphate + H+ in the [cytoplasm]. phosphoribosyl amino imidazolesuccinocarbozamide synthetase, encoded by g7520.t1.
- ATP + L-glutamate -> ADP + L-gamma-glutamyl phosphate in the [cytoplasm]. glutamate 5-kinase, encoded by g3699.t1.
- L-gamma-glutamyl phosphate + NADPH + H+ -> L-glutamic 5-semialdehyde + NADP(+) + phosphate in the [cytoplasm]. glutamate-5-semialdehyde dehydrogenase, encoded by g6011.t1.
- L-glutamic 5-semialdehyde <-> 1-pyrroline-5-carboxylate + H+ + H2O in the [cytoplasm]. L-glutamate 5-semialdehyde dehydratase, no gene assigned.
- 1-pyrroline-5-carboxylate + NADPH + 2 H+ -> L-proline + NADP(+) in the [cytoplasm]. pyrroline-5-carboxylate reductase, encoded by g2532.t1.
- indol-3-ylacetaldehyde + NADP(+) + H2O -> indole-3-acetate + NADPH + H+ in the [cytoplasm]. aldehyde dehydrogenase (indole-3-acetaldehyde, NADP), encoded by g3538.t1.
- NADP(+) + zymosterol intermediate 1c <-> CO2 + NADPH + zymosterol intermediate 2 + H+ in the [cytoplasm]. C-3 sterol dehydrogenase, encoded by g5275.t1.
- NADPH + zymosterol intermediate 2 + H+ -> NADP(+) + zymosterol in the [cytoplasm]. C-3 sterol keto reductase (zymosterol), encoded by g1258.t1.
- D-arabinose + NADP(+) -> D-arabinono-1,4-lactone + NADPH + H+ in the [cytoplasm]. D-arabinose 1-dehydrogenase (NADP), encoded by g1701.t1 or g5680.t1 or g7147.t1 or g7147.t1 or g3545.t1 or g5196.t1 or g7147.t1 or g5850.t1 or g2159.t1 or g5196.t1 or g7151.t1.
- D-arabinono-1,4-lactone + oxygen <-> dehydro-D-arabinono-1,4-lactone + hydrogen peroxide in the [cytoplasm]. D-arabinono-1,4-lactone oxidase, encoded by g4600.t1.
- D-arabinose + NAD <-> D-arabinono-1,4-lactone + NADH + H+ in the [cytoplasm]. D-arabinose 1-dehydrogenase (NAD), encoded by g5071.t1.
- glycerol + NADP(+) -> glycerone + NADPH + H+ in the [cytoplasm]. glycerol dehydrogenase (NADP-dependent), encoded by g1701.t1 or g5680.t1 or g7147.t1 or g7147.t1 or g3545.t1 or g5196.t1 or g7147.t1 or g5850.t1 or g2159.t1 or g5196.t1 or g7151.t1.
- ATP + glycerone -> ADP + dihydroxyacetone phosphate + H+ in the [cytoplasm]. dihydroxyacetone kinase, encoded by g6247.t1 or g6247.t1 or g6247.t1.
- dihydroxyacetone phosphate + NADH + H+ -> NAD + glycerol 3-phosphate in the [cytoplasm]. glycerol-3-phosphate dehydrogenase (NAD), encoded by g5495.t1.
- dihydroxyacetone phosphate -> methylglyoxal + phosphate in the [cytoplasm]. methylglyoxal synthase, no gene assigned.
- methylglyoxal + NADPH + H+ -> (S)-lactaldehyde + NADP(+) in the [cytoplasm]. L-lactaldehyde:NADP+ 1-oxidoreductase, encoded by g3447.t1 or g998.t1 or g5680.t1 or g7147.t1 or g3886.t1 or g3231.t1 or g3231.t1 or g7601.t1 or g3231.t1 or g6047.t1 or g1701.t1 or g7147.t1 or g3545.t1 or g5196.t1 or g7147.t1 or g3624.t1 or g5850.t1 or g2159.t1 or g7151.t1 or g4545.t1 or g5196.t1.
- (S)-lactaldehyde + NAD + H2O -> (S)-lactate + NADH + 2 H+ in the [cytoplasm]. lactaldehyde dehydrogenase, no gene assigned.
- (R)-mevalonate + CoA + 2 NADP(+) <-> 3-hydroxy-3-methylglutaryl-CoA + 2 NADPH + 2 H+ in the [cytoplasm]. hydroxymethylglutaryl CoA reductase, encoded by g7567.t1.
- 3-hydroxy-3-methylglutaryl-CoA + CoA + H+ <-> acetoacetyl-CoA + acetyl-CoA + H2O in the [cytoplasm]. hydroxymethylglutaryl CoA synthase, encoded by g4006.t1.
- 3-methyl-2-oxobutanoate + acetyl-CoA + H2O -> 2-isopropylmalate + CoA + H+ in the [cytoplasm]. 2-isopropylmalate synthase, encoded by g1328.t1.
- 2-isopropylmaleic acid + H2O <-> 2-isopropylmalate in the [cytoplasm]. 2-isopropylmalate hydratase, encoded by g1104.t1.
- acetyl-CoA + acyl-carrier protein <-> acetyl-[acyl-carrier protein] + CoA in the [cytoplasm]. acetyl-CoA ACP transacylase, encoded by g5734.t1 and g5733.t1.
- 2 acetyl-CoA -> acetoacetyl-CoA + CoA in the [cytoplasm]. acetyl-CoA C-acetyltransferase, encoded by g1614.t1.
- acetyl-CoA + ATP + bicarbonate -> ADP + malonyl-CoA + phosphate + H+ in the [cytoplasm]. acetyl-CoA carboxylase, reaction, encoded by g570.t1.
- malonyl-CoA + acyl-carrier protein <-> carboxyacetyl-[acyl-carrier protein] + CoA in the [cytoplasm]. malonyl-CoA-ACP transacylase, encoded by g5734.t1 and g5733.t1.
- acetyl-CoA + spermine -> CoA + N(1)-acetylspermine + H+ in the [cytoplasm]. diamine transaminase, no gene assigned.
- N(1)-acetylspermine + oxygen + H2O -> 3-aminopropanal + hydrogen peroxide + N(1)-acetylspermidine in the [cytoplasm]. poylamine oxidase, encoded by g1776.t1.
- N(1)-acetylspermidine + oxygen + H2O -> 3-aminopropanal + hydrogen peroxide + N-acetylputrescine in the [cytoplasm]. polyamine oxidase, encoded by g1776.t1.
- N-acetylputrescine + oxygen + H2O -> 4-acetamidobutanal + ammonium + hydrogen peroxide in the [cytoplasm]. N-acetylputrescine: oxygen oxireductase (deaminating), no gene assigned.
- 4-acetamidobutanal + NAD + H2O -> 4-acetamidobutanoate + NADH + 2 H+ in the [cytoplasm]. N4-acetylaminobutanal:NAD+ oxidoreductase, no gene assigned.
- 4-acetamidobutanoate + H2O -> acetate + gamma-aminobutyrate in the [cytoplasm]. 4-acetamidobutyrate deacetylase, no gene assigned.
- 3-aminopropanal + NAD + H2O -> beta-alanine + NADH + H+ in the [cytoplasm]. aldehyde dehydrogenase (3-aminopropanal, NAD), encoded by g5251.t1.
- (R)-pantoate + ATP + beta-alanine -> (R)-pantothenate + AMP + pyrophosphate + H+ in the [cytoplasm]. pantothenate synthase, encoded by g4339.t1.
- (R)-pantothenate + ATP -> (R)-4'-phosphopantothenic acid + ADP + H+ in the [cytoplasm]. pantothenate kinase, encoded by g4947.t1.
- (R)-4'-phosphopantothenic acid + CTP + L-cysteine -> CMP + pyrophosphate + N-[(R)-4-phosphonopantothenoyl]-L-cysteine + H+ in the [cytoplasm]. phosphopantothenate-cysteine ligase, no gene assigned.
- N-[(R)-4-phosphonopantothenoyl]-L-cysteine + H+ -> CO2 + pantetheine 4'-phosphate in the [cytoplasm]. phosphopantothenoylcysteine decarboxylase, no gene assigned.
- ATP + pantetheine 4'-phosphate + H+ -> 3'-dephospho-CoA + pyrophosphate in the [cytoplasm]. pantetheine-phosphate adenylyltransferase, no gene assigned.
- 3'-dephospho-CoA + ATP -> ADP + CoA + H+ in the [cytoplasm]. dephospho-CoA kinase, no gene assigned.
- acetyl-CoA + L-homoserine <-> CoA + O-acetyl-L-homoserine in the [cytoplasm]. homoserine O-trans-acetylase, encoded by g2386.t1.
- L-cysteine + O-acetyl-L-homoserine -> acetate + L-cystathionine + H+ in the [cytoplasm]. cystathionine gamma-synthase, encoded by g5082.t1.
- L-cystathionine + H2O -> ammonium + L-homocysteine + pyruvate in the [cytoplasm]. cystathionine b-lyase, encoded by g5876.t1 or g5082.t1 or g534.t1.
- 5-methyltetrahydropteroyltri-L-glutamic acid + L-homocysteine -> L-methionine + tetrahydropteroyltri-L-glutamic acid in the [cytoplasm]. 5-methyltetrahydropteroyltriglutamate-homocysteine S-methyltransferase, encoded by g1092.t1.
- ATP + L-methionine + tRNA(Met), cytoplasmic -> AMP + pyrophosphate + Met-tRNA(Met) in the [cytoplasm]. methionyl-tRNA synthetase, encoded by g3706.t1.
- 0.0992308 Ala-tRNA(Ala) + 0.0377079 Arg-tRNA(Arg) + 0.0476299 Asn-tRNA(Asn) + 0.0476299 Asp-tRNA(Asp) + 4.306 ATP + 0.0119075 Cys-tRNA(Cys) + 0.0744217 Gln-tRNA(Gln) + 0.0744217 Glu-tRNA(Glu) + 2.77693e-07 Gly-tRNA(Gly) + 0.0903002 L-glycine + 0.0208383 His-tRNA(His) + 0.0476299 Ile-tRNA(Ile) + 0.0694621 Leu-tRNA(Leu) + 0.0664852 Lys-tRNA(Lys) + 0.0138921 Met-tRNA(Met) + 0.0317542 Phe-tRNA(Phe) + 0.0357224 Pro-tRNA(Pro) + 0.0704535 Ser-tRNA(Ser) + 0.054575 Thr-tRNA(Thr) + 0.0077754 Trp-tRNA(Trp) + 0.0267921 Tyr-tRNA(Tyr) + 0.0714448 Val-tRNA(Val) + 4.306 H2O <-> 4.306 ADP + 4.306 phosphate + 4.306 H+ + 0.0992308 tRNA(Ala), cytoplasmic + 0.0377079 tRNA(Arg), cytoplasmic + 0.0476299 tRNA(Asn), cytoplasmic + 0.0476299 tRNA(Asp), cytoplasmic + 0.0119075 tRNA(Cys), cytoplasmic + 0.0744217 tRNA(Gln), cytoplasmic + 0.0744217 tRNA(Glu), cytoplasmic + 2.77693e-07 tRNA(Gly), cytoplasmic + 0.0208383 tRNA(His), cytoplasmic + 0.0476299 tRNA(Ile), cytoplasmic + 0.0694621 tRNA(Leu), cytoplasmic + 0.0664852 tRNA(Lys), cytoplasmic + 0.0138921 tRNA(Met), cytoplasmic + 0.0317542 tRNA(Phe), cytoplasmic + 0.0357224 tRNA(Pro), cytoplasmic + 0.0704535 tRNA(Ser), cytoplasmic + 0.054575 tRNA(Thr), cytoplasmic + 0.0077754 tRNA(Trp), cytoplasmic + 0.0267921 tRNA(Tyr), cytoplasmic + 0.0714448 tRNA(Val), cytoplasmic + protein_c in the [cytoplasm]. Protein_synthesis, no gene assigned.
- 59.276 ATP + 0.463 lipid + 1e-06 riboflavin + 1e-06 sulphate + 59.276 H2O + 0.00918 DNA + 0.0788 RNA + 3.016 protein_c + 0.232 carbohydrate_c <-> 59.276 ADP + biomass + 59.276 phosphate + 59.276 H+ in the [cytoplasm]. Biomass_nitrogen_abundant, no gene assigned.
- 59.276 ATP + 1.263 lipid + 1e-06 riboflavin + 1e-06 sulphate + 59.276 H2O + 0.00918 DNA + 0.0788 RNA + 1.587 protein_c + 0.075 carbohydrate_c <-> 59.276 ADP + biomass + 59.276 phosphate + 59.276 H+ in the [cytoplasm]. Biomass_nitrogen_deletion, no gene assigned. Closed in the default model.
- ATP + L-alanine + tRNA(Ala), cytoplasmic -> Ala-tRNA(Ala) + AMP + pyrophosphate in the [cytoplasm]. alanyl-tRNA synthetase, encoded by g633.t1.
- ATP + L-arginine + tRNA(Arg), cytoplasmic -> AMP + Arg-tRNA(Arg) + pyrophosphate in the [cytoplasm]. arginyl-tRNA synthetase, encoded by g7227.t1.
- ATP + L-asparagine + tRNA(Asn), cytoplasmic -> AMP + Asn-tRNA(Asn) + pyrophosphate in the [cytoplasm]. Asparaginyl-tRNA synthetase, encoded by g3792.t1.
- ATP + L-aspartate + tRNA(Asp), cytoplasmic -> AMP + Asp-tRNA(Asp) + pyrophosphate in the [cytoplasm]. Aspartyl-tRNA synthetase, encoded by g3500.t1.
- ATP + L-cysteine + tRNA(Cys), cytoplasmic -> AMP + Cys-tRNA(Cys) + pyrophosphate in the [cytoplasm]. cysteinyl-tRNA synthetase, encoded by g2344.t1.
- ATP + L-glutamine + tRNA(Gln), cytoplasmic -> AMP + pyrophosphate + Gln-tRNA(Gln) in the [cytoplasm]. glutaminyl-tRNA synthetase, encoded by g861.t1.
- ATP + L-glutamate + tRNA(Glu), cytoplasmic -> AMP + pyrophosphate + Glu-tRNA(Glu) in the [cytoplasm]. glutamyl-tRNA synthetase, encoded by g2381.t1.
- ATP + L-glycine + tRNA(Gly), cytoplasmic -> AMP + pyrophosphate + Gly-tRNA(Gly) in the [cytoplasm]. glycyl-tRNA synthetase, encoded by g2758.t1.
- ATP + L-histidine + tRNA(His), cytoplasmic -> AMP + pyrophosphate + His-tRNA(His) in the [cytoplasm]. Histidyl-tRNA synthetase, encoded by g403.t1.
- ATP + L-isoleucine + tRNA(Ile), cytoplasmic -> AMP + pyrophosphate + Ile-tRNA(Ile) in the [cytoplasm]. isoleucyl-tRNA synthetase, encoded by g4602.t1.
- ATP + L-leucine + tRNA(Leu), cytoplasmic -> AMP + pyrophosphate + Leu-tRNA(Leu) in the [cytoplasm]. leucyl-tRNA synthetase, encoded by g4191.t1.
- ATP + L-lysine + tRNA(Lys), cytoplasmic -> AMP + pyrophosphate + Lys-tRNA(Lys) in the [cytoplasm]. lysyl-tRNA synthetase, encoded by g1712.t1.
- ATP + L-phenylalanine + tRNA(Phe), cytoplasmic -> AMP + pyrophosphate + Phe-tRNA(Phe) in the [cytoplasm]. phenylalanyl-tRNA synthetase, encoded by g6997.t1 and g6997.t1.
- ATP + L-proline + tRNA(Pro), cytoplasmic -> AMP + pyrophosphate + Pro-tRNA(Pro) + H+ in the [cytoplasm]. prolyl-tRNA synthetase, encoded by g3971.t1.
- ATP + L-serine + tRNA(Ser), cytoplasmic -> AMP + pyrophosphate + Ser-tRNA(Ser) in the [cytoplasm]. seryl-tRNA synthetase, encoded by g2694.t1 or g2733.t1.
- ATP + L-threonine + tRNA(Thr), cytoplasmic -> AMP + pyrophosphate + Thr-tRNA(Thr) in the [cytoplasm]. threonyl-tRNA synthetase, encoded by g2694.t1.
- ATP + L-tryptophan + tRNA(Trp), cytoplasmic -> AMP + pyrophosphate + Trp-tRNA(Trp) in the [cytoplasm]. tryptophanyl-tRNA synthetase, encoded by g5065.t1.
- ATP + L-tyrosine + tRNA(Tyr), cytoplasmic -> AMP + pyrophosphate + Tyr-tRNA(Tyr) in the [cytoplasm]. tyrosyl-tRNA synthetase, encoded by g7520.t1.
- ATP + L-valine + tRNA(Val), cytoplasmic -> AMP + pyrophosphate + Val-tRNA(Val) in the [cytoplasm]. valyl-tRNA synthetase, encoded by g3319.t1.
- L-homocysteine + L-serine -> L-cystathionine + H2O in the [cytoplasm]. cystathionine beta-synthase, encoded by g762.t1.
- L-cystathionine + H2O -> 2-oxobutanoate + ammonium + L-cysteine in the [cytoplasm]. cystathionine g-lyase, encoded by g5082.t1.
- L-cysteine + O-succinyl-L-homoserine -> L-cystathionine + succinate + H+ in the [cytoplasm]. O-succinylhomoserine lyase (L-cysteine), no gene assigned.
- ribose-5-phosphate + L-glycine + L-cysteine + O-acetyl-L-homoserine + H+ -> 4-methyl-5-(2-phosphonooxyethyl)thiazole + acetate + ammonium + CO2 + gamma-aminobutyrate + pyruvate + 3 H2O in the [cytoplasm]. thiazole phosphate synthesis (ribose 5-phosphate), no gene assigned.
- ATP + bicarbonate + pyruvate -> ADP + oxaloacetate(2-) + phosphate + H+ in the [cytoplasm]. pyruvate carboxylase, encoded by g2520.t1.
- (S)-malate + NAD <-> NADH + oxaloacetate(2-) + H+ in the [cytoplasm]. malate dehydrogenase, encoded by g6978.t1.
- acetaldehyde + pyruvate + H+ -> (R)-acetoin + CO2 in the [cytoplasm]. pyruvate decarboxylase (acetoin-forming), encoded by g2852.t1.
- D-xylulose 5-phosphate + L-glycine + L-cysteine + O-acetyl-L-homoserine + H+ -> 4-methyl-5-(2-phosphonooxyethyl)thiazole + acetate + ammonium + CO2 + gamma-aminobutyrate + pyruvate + 3 H2O in the [cytoplasm]. thiazole phosphate synthesis (xylulose 5-phosphate), no gene assigned.